Organism: Lolium perenne
Source: MapMan bin assignment (PLAZA 5.0)

Genes assigned to this bin (2):
- V3.Lp_chr6_0G11308
- V3.Lp_chr4_0G19750

MapMan bin: RNA processing > RNA modification > tRNA methylation > tRNA guanosine-methyltransferase (TRM5)
Identifier: 16.5.7.10
Parent bin: RNA processing > RNA modification > tRNA methylation
